# Peptidoglycan biosynthesis - Helicobacter suis
KEGG pathway hsh00550
Organism: Helicobacter suis (Prokaryotes > Bacteria > Campylobacterota > Helicobacter)
The steps and any description are KEGG's general ones. This genome's genes are matched to them by orthology.
Class: Metabolism > Glycan biosynthesis and metabolism

Peptidoglycan is a macromolecule made of long aminosugar strands cross-linked by short peptides. It forms the cell wall in bacteria surrounding the cytoplasmic membrane. The glycan strands are typically comprised of repeating N-acetylglucosamine (GlcNAc) and N-acetylmuramic acid (MurNAc) disaccharides. Each MurNAc is linked to a peptide of three to five amino acid residues. Disaccharide subunits are first assembled on the cytoplasmic side of the bacterial membrane on a polyisoprenoid anchor (lipid I and II). Polymerization of disaccharide subunits by transglycosylases and cross-linking of glycan strands by transpeptidases occur on the other side of the membrane. Bacterial cell wall biosynthesis inhibitors form a major class of antibiotics.

Reactions:
- UDP-N-acetyl-alpha-D-glucosamine => UDP-N-acetyl-3-(1-carboxyvinyl)-D-glucosamine. Phosphoenolpyruvate + UDP-N-acetyl-alpha-D-glucosamine <=> UDP-N-acetyl-3-(1-carboxyvinyl)-D-glucosamine + Orthophosphate (R00660, EC 2.5.1.7). Catalysed by UDP-N-acetylglucosamine 1-carboxyvinyltransferase: murA (NHP194022_13610).
- UDP-N-acetyl-3-(1-carboxyvinyl)-D-glucosamine => UDP-N-acetylmuramate. UDP-N-acetylmuramate + NAD+ <=> UDP-N-acetyl-3-(1-carboxyvinyl)-D-glucosamine + NADH + H+ (R03191, EC 1.3.1.98). Catalysed by UDP-N-acetylmuramate dehydrogenase: murB (NHP194022_11630).
- UDP-N-acetylmuramate => UDP-N-acetylmuramoyl-L-alanine. ATP + UDP-N-acetylmuramate + L-Alanine <=> ADP + Orthophosphate + UDP-N-acetylmuramoyl-L-alanine (R03193, EC 6.3.2.8). Catalysed by UDP-N-acetylmuramate--alanine ligase: murC (NHP194022_08580).
- UDP-N-acetylmuramoyl-L-alanine => UDP-N-acetylmuramoyl-L-alanyl-D-glutamate. ATP + UDP-N-acetylmuramoyl-L-alanine + D-Glutamate <=> ADP + Orthophosphate + UDP-N-acetylmuramoyl-L-alanyl-D-glutamate (R02783, EC 6.3.2.9). Catalysed by UDP-N-acetylmuramoylalanine--D-glutamate ligase: murD (NHP194022_10510).
- UDP-N-acetylmuramoyl-L-alanyl-gamma-D-glutamyl-L-lysine + D-Alanyl-D-alanine => UDPMurNAc(oyl-L-Ala-D-gamma-Glu-L-Lys-D-Ala-D-Ala). ATP + UDP-N-acetylmuramoyl-L-alanyl-gamma-D-glutamyl-L-lysine + D-Alanyl-D-alanine <=> ADP + Orthophosphate + UDPMurNAc(oyl-L-Ala-D-gamma-Glu-L-Lys-D-Ala-D-Ala) (R04573, EC 6.3.2.10). Catalysed by UDP-N-acetylmuramoyl-tripeptide--D-alanyl-D-alanine ligase: murF (NHP194022_15210).
- UDPMurNAc(oyl-L-Ala-D-gamma-Glu-L-Lys-D-Ala-D-Ala) + di-trans,poly-cis-Undecaprenyl phosphate => MurAc(oyl-L-Ala-D-gamma-Glu-L-Lys-D-Ala-D-Ala)-diphospho-undecaprenol. UDPMurNAc(oyl-L-Ala-D-gamma-Glu-L-Lys-D-Ala-D-Ala) + di-trans,poly-cis-Undecaprenyl phosphate <=> UMP + MurAc(oyl-L-Ala-D-gamma-Glu-L-Lys-D-Ala-D-Ala)-diphospho-undecaprenol (R05629, EC 2.7.8.13). Catalysed by phospho-N-acetylmuramoyl-pentapeptide-transferase: mraY (NHP194022_10500).
- MurAc(oyl-L-Ala-D-gamma-Glu-L-Lys-D-Ala-D-Ala)-diphospho-undecaprenol => Undecaprenyl-diphospho-N-acetylmuramoyl-(N-acetylglucosamine)-L-alanyl-gamma-D-glutamyl-L-lysyl-D-alanyl-D-alanine. MurAc(oyl-L-Ala-D-gamma-Glu-L-Lys-D-Ala-D-Ala)-diphospho-undecaprenol + UDP-N-acetyl-alpha-D-glucosamine <=> Undecaprenyl-diphospho-N-acetylmuramoyl-(N-acetylglucosamine)-L-alanyl-gamma-D-glutamyl-L-lysyl-D-alanyl-D-alanine + UDP (R05662, EC 2.4.1.227). Catalysed by UDP-N-acetylglucosamine--N-acetylmuramyl-(pentapeptide) pyrophosphoryl-undecaprenol N-acetylglucosamine transferase: murG (NHP194022_04110).
- UDP-N-acetylmuramoyl-L-alanyl-D-glutamate => UDP-N-acetylmuramoyl-L-alanyl-gamma-D-glutamyl-meso-2,6-diaminopimelate. ATP + UDP-N-acetylmuramoyl-L-alanyl-D-glutamate + meso-2,6-Diaminoheptanedioate <=> ADP + Orthophosphate + UDP-N-acetylmuramoyl-L-alanyl-gamma-D-glutamyl-meso-2,6-diaminopimelate (R02788, EC 6.3.2.13). Catalysed by UDP-N-acetylmuramoyl-L-alanyl-D-glutamate--2,6-diaminopimelate ligase: murE (NHP194022_11240).
- UDP-N-acetylmuramoyl-L-alanyl-gamma-D-glutamyl-meso-2,6-diaminopimelate + D-Alanyl-D-alanine => UDP-N-acetylmuramoyl-L-alanyl-D-glutamyl-6-carboxy-L-lysyl-D-alanyl-D-alanine. ATP + UDP-N-acetylmuramoyl-L-alanyl-gamma-D-glutamyl-meso-2,6-diaminopimelate + D-Alanyl-D-alanine <=> ADP + Orthophosphate + UDP-N-acetylmuramoyl-L-alanyl-D-glutamyl-6-carboxy-L-lysyl-D-alanyl-D-alanine (R04617, EC 6.3.2.10). Catalysed by UDP-N-acetylmuramoyl-tripeptide--D-alanyl-D-alanine ligase: murF.
- UDP-N-acetylmuramoyl-L-alanyl-D-glutamyl-6-carboxy-L-lysyl-D-alanyl-D-alanine + di-trans,poly-cis-Undecaprenyl phosphate => Undecaprenyl-diphospho-N-acetylmuramoyl-L-alanyl-D-glutamyl-meso-2,6-diaminopimeloyl-D-alanyl-D-alanine. UDP-N-acetylmuramoyl-L-alanyl-D-glutamyl-6-carboxy-L-lysyl-D-alanyl-D-alanine + di-trans,poly-cis-Undecaprenyl phosphate <=> UMP + Undecaprenyl-diphospho-N-acetylmuramoyl-L-alanyl-D-glutamyl-meso-2,6-diaminopimeloyl-D-alanyl-D-alanine (R05630, EC 2.7.8.13). Catalysed by phospho-N-acetylmuramoyl-pentapeptide-transferase: mraY.
- Undecaprenyl-diphospho-N-acetylmuramoyl-L-alanyl-D-glutamyl-meso-2,6-diaminopimeloyl-D-alanyl-D-alanine => Undecaprenyl-diphospho-N-acetylmuramoyl-(N-acetylglucosamine)-L-alanyl-D-glutamyl-meso-2,6-diaminopimeloyl-D-alanyl-D-alanine. Undecaprenyl-diphospho-N-acetylmuramoyl-L-alanyl-D-glutamyl-meso-2,6-diaminopimeloyl-D-alanyl-D-alanine + UDP-N-acetyl-alpha-D-glucosamine <=> Undecaprenyl-diphospho-N-acetylmuramoyl-(N-acetylglucosamine)-L-alanyl-D-glutamyl-meso-2,6-diaminopimeloyl-D-alanyl-D-alanine + UDP (R05032, EC 2.4.1.227). Catalysed by UDP-N-acetylglucosamine--N-acetylmuramyl-(pentapeptide) pyrophosphoryl-undecaprenol N-acetylglucosamine transferase: murG.
- UDP-N-acetyl-3-(1-carboxyvinyl)-D-glucosamine => UDP-N-acetylmuramate. UDP-N-acetylmuramate + NADP+ <=> UDP-N-acetyl-3-(1-carboxyvinyl)-D-glucosamine + NADPH + H+ (R03192, EC 1.3.1.98). Catalysed by UDP-N-acetylmuramate dehydrogenase: murB.
- D-Alanine <=> D-Alanyl-D-alanine. ATP + 2 D-Alanine <=> ADP + Orthophosphate + D-Alanyl-D-alanine (R01150, EC 6.3.2.4). Catalysed by D-alanine-D-alanine ligase: ddl (NHP194022_15230).
- trans,trans-Farnesyl diphosphate => di-trans,poly-cis-Undecaprenyl diphosphate. trans,trans-Farnesyl diphosphate + 8 Isopentenyl diphosphate <=> di-trans,poly-cis-Undecaprenyl diphosphate + 8 Diphosphate (R06447, EC 2.5.1.31). Catalysed by undecaprenyl diphosphate synthase: uppS (NHP194022_11900).
- di-trans,poly-cis-Undecaprenyl diphosphate => di-trans,poly-cis-Undecaprenyl phosphate. di-trans,poly-cis-Undecaprenyl diphosphate + H2O <=> di-trans,poly-cis-Undecaprenyl phosphate + Orthophosphate (R05627, EC 3.6.1.27). Catalysed by undecaprenyl-diphosphatase: NHP194022_02130.

Other genes on the map:
- ftsI (NHP194022_04190): Cell division protein FtsI [K03587; EC 3.4.16.4]
- ftsW (NHP194022_04230): Lipid II flippase FtsW [K03588; EC 2.4.99.28]
- PBP-1A (NHP194022_07330): Penicillin-binding protein 1A [K05366; EC 2.4.99.28, 3.4.16.4]
- pbp2 (NHP194022_07750): Penicillin-binding protein 2 [K05515; EC 3.4.16.4]
- rodA (NHP194022_12630): peptidoglycan glycosyltransferase [K05837; EC 2.4.99.28]
